EMBL GEMs Desulfuribacillus alkaliarsenatis AHT28: Reactions with no subsystem
Organism: Desulfuribacillus alkaliarsenatis AHT28
17 reactions and 16 genes.

- NAD+ + 1-Propanol <-> H+ + NADH + Propanal in the cytosol. Alcohol dehydrogenase (propanol) (EC 1.1.1.202), encoded by WP_069644433.1.
- Arsenate + Reduced thioredoxin -> Arsenite + H2O + Oxidized thioredoxin in the cytosol. Arsenate reductase (thioredoxin) (EC 1.20.4.4), encoded by WP_069644482.1.
- L-Glutamate + Mercaptopyruvate -> 2-Oxoglutarate + L-Cysteine in the cytosol. Cysteine transaminase irreversible (EC 2.6.1.3), no gene assigned.
- L-Cysteine + H+ + NADPH -> L-Alanine + Hydrogen sulfide + NADP+ in the cytosol. Cysteine lyase (nadph), encoded by WP_069642720.1.
- 0.000215957 10-Formyltetrahydrofolate + 0.497466 L-Alanine + 0.000215957 S-Adenosyl-L-methionine + 0.286451 L-Arginine + 0.233442 L-Asparagine + 0.233442 L-Aspartate + 52.4155 ATP + 0.00504062 Calcium + 0.00504062 Chloride + 0.000557809 CoA + 9.68419e-05 Co2+ + 0.129292 CTP + 0.000686609 Cu2+ + 0.0886878 L-Cysteine + 0.0253397 DATP + 0.0261638 DCTP + 0.0261638 DGTP + 0.0253397 DTTP + 0.000215957 FAD + 0.00650293 Fe2+ + 0.00756142 Fe3+ + 0.254849 L-Glutamine + 0.254849 L-Glutamate + 0.59329 Glycine + 0.208303 GTP + 47.0666 H2O + 0.0917461 L-Histidine + 0.281354 L-Isoleucine + 0.189029 Potassium + 0.436303 L-Leucine + 0.332324 L-Lysine + 0.148832 L-Methionine + 0.00840103 Magnesium + 0.000215957 5,10-Methylenetetrahydrofolate + 0.000669178 Mn2+ + 9.68419e-05 Menaquinol 8 + 0.00177318 NAD+ + 0.000432883 NADP+ + 0.179414 L-Phenylalanine + 0.214074 L-Proline + 0.000215957 Pyridoxal 5'-phosphate + 0.000215957 Riboflavin + 0.208977 L-Serine + 0.004201 Sulfate + 0.000215957 5,6,7,8-Tetrahydrofolate + 0.000215957 Thiamine diphosphate + 0.245675 L-Threonine + 0.0550478 L-Tryptophan + 0.133541 L-Tyrosine + 0.0968419 Undecaprenyl-diphospho-N-acetylmuramoyl-(N-acetylglucosamine)-L-ala-D-glu-meso-2,6-diaminopimeloyl-D-ala-D-ala + 0.139553 UTP + 0.409798 L-Valine + 0.000330231 Zinc -> 52.2462 ADP + 52.2462 H+ + 52.242 Phosphate + 0.749462 Diphosphate in the cytosol. Biomass reaction, no gene assigned.
- 2 Reduced glutathione + S-Sulfo-L-cysteine <-> L-Cysteine + Oxidized glutathione + H+ + Sulfite in the cytosol. SCYSSL, no gene assigned.
- L-Homocysteine + L-Serine -> H2O + L Cystathionine in the cytosol. Cystathionine b synthase, no gene assigned.
- H2O + L Cystathionine -> 2-Oxobutanoate + L-Cysteine + Ammonium in the cytosol. Cystathionine g lyase, encoded by WP_069644069.1.
- Glutaredoxin (oxidized) + 2 Reduced glutathione -> Glutaredoxin (reduced) + Oxidized glutathione in the cytosol. Glutaredoxin reductase (EC 1.8.4.2), encoded by WP_069644347.1.
- 5-Formamido-1-(5-phospho-D-ribosyl)imidazole-4-carboxamide -> H2O + IMP in the cytosol. IMP cyclohydrolase (EC 3.5.4.10), encoded by WP_069643062.1.
- (S)-2-Acetolactate + H+ + NADPH -> (R)-2,3-Dihydroxy-3-methylbutanoate + NADP+ in the cytosol. Acetohydroxy acid isomeroreductase (EC 1.1.1.86), encoded by WP_069644465.1.
- 3-Phospho-D-glyceroyl phosphate + ADP <-> 3-Phospho-D-glycerate + ATP in the cytosol. Phosphoglycerate kinase, encoded by WP_069642481.1.
- 3-Phospho-D-glycerate <-> D-Glycerate 2-phosphate in the cytosol. Phosphoglycerate mutase (EC 5.4.2.12), encoded by WP_069642483.1 or WP_084019246.1.
- Acetaldehyde + H2O + Ferredoxin (oxidized form 4:2) -> Acetate + 3 H+ + Ferredoxin (reduced form 4:2) in the cytosol. Acetaldehyde:ferredoxin oxidoreductase, encoded by WP_069644027.1.
- H+ + NADH + 2 NADP+ + Ferredoxin (reduced form 4:2) -> NAD+ + 2 NADPH + Ferredoxin (oxidized form 4:2) in the cytosol. Ferredoxin : nadp reductase, encoded by WP_069641937.1.
- 2 S-Adenosyl-L-methionine + Coproporphyrinogen III + 2 NADPH + 2 Ferredoxin (oxidized form 4:2) -> 2 CO2 + 2 5'-Deoxyadenosine + 2 H+ + 2 L-Methionine + 2 NADP+ + Protoporphyrinogen IX + 2 Ferredoxin (reduced form 4:2) in the cytosol. Oxygen Independent coproporphyrinogen-III oxidase, encoded by WP_069643748.1.
- 16 ATP + 16 H2O + 4 Ferredoxin (reduced form 4:2) + Nitrogen -> 16 ADP + 6 H+ + H2 + 2 Ammonium + 16 Phosphate + 4 Ferredoxin (oxidized form 4:2) in the cytosol. Nitrogenase, encoded by WP_069643775.1 and WP_069643776.1 and WP_069643779.1.